Organism: Physcomitrella patens
Source: MossCyc enzyme list, placed on PMN pathways by enzyme name (computationally predicted pathway/genome database)

Reaction steps:
1. GMP + H2O => guanosine + phosphate (EC 3.1.3.5)
   no enzyme is linked to this step in the database
2. guanosine + H2O => D-ribofuranose + guanine (EC 3.2.2.1)
   no enzyme is linked to this step in the database
3. H+ + H2O + guanine => xanthine + ammonium (EC 3.5.4.3)
   enzyme: guanine deaminase, encoded by Pp3s32_20, Pp3c23_8480, Pp3c1_28350, Pp3c24_8280
4. xanthine + NAD+ + H2O <=> urate + NADH + H+ (EC 1.17.1.4)
   enzyme: xanthine:NAD+ oxidoreductase, encoded by Pp3c20_16340

Genes (5): Pp3s32_20, Pp3c23_8480, Pp3c1_28350, Pp3c24_8280, Pp3c20_16340

This is the pathway guanosine nucleotides degradation II

Identifier: PWY-6606
Pathway class: Guanosine Nucleotide Degradation
Part of: superpathway of guanosine nucleotides degradation (plants)
Evidence in the reference record: computational

Summary (from the reference record of this pathway):
General Background The distinction between nucleoside degradation and salvage is not always straight forward. A general rule is that degradation pathways start with the nucleotide forms and convert them to simpler forms, eventually leading to complete mineralization, while salvage pathways start with either the nucleoside or the free base form, and convert those to the nucleotide forms. Nucleotide recycling is achieved by a combination of both types - a nucleotide is partially degraded via a degradation pathway, but the products are shuttled into a salvage pathway rather then towrds complete mineralization. About This Pathway In most plants, purine nucleotides are completely degraded to CO2 and ammonia via the ureides S-allantoin and allantoate. This degradation proceeds via the intermediates xanthine and urate. The initial step of GMP degradation in this pathway is the conversion of GMP to guanosine, which can be degraded to xanthine via guanine. The enzyme that converts guanosine to guanine, guanosine deaminase, has been reported in fungi [PMID 7551735] and green plants. A different route from guanosine to xanthine is described in guanosine nucleotides degradation I. xanthine is converted to urate by xanthine dehydrogenase [PMID 14726515], and the latter is converted to S-allantoin as described in urate degradation to allantoin. This plant/fungal pathway is very similar to that found in mammals. However, mammals do not have the enzyme guanosine deaminase (EC 3.5.4.15) and instead use purine nucleoside phosphorylase (EC 2.4.2.1) [PMID 14725335] (see pathway guanosine nucleotides degradation III).
